Protein biosynthesis > ribosome biogenesis > small ribosomal subunit (SSU) > SSU processome > pre-40S ribosomal subunit nuclear assembly > MPP10 module > assembly factor (Mpp10)
Zea mays, MapMan bin assignment (MapMan store resource 537)

Identifier: 17.1.3.2.1.1.3
Parent bin: Protein biosynthesis > ribosome biogenesis > small ribosomal subunit (SSU) > SSU processome > pre-40S ribosomal subunit nuclear assembly > MPP10 module

Genes assigned to this bin (1):
- LOC100194088 (uncharacterized LOC100194088)
